A KEGG organism pathway
Organism: Ponticoccus alexandrii (Prokaryotes > Bacteria > Alphaproteobacteria > Ponticoccus)
Projected from a reference pathway through KEGG orthologs, so not all of it need apply to this organism.

## Genes
- GQA70_17690: SDR family oxidoreductase [K00076; EC 1.1.1.159]

This pathway is Secondary bile acid biosynthesis - Ponticoccus alexandrii.
KEGG pathway palx00121
Class: Metabolism > Lipid metabolism
